Protein homeostasis > ubiquitin-proteasome system > 26S proteasome > regulation > regulatory protein (PTRE1)
Oryza sativa Kitaake, MapMan bin assignment (PLAZA 5.0)

Identifier: 19.2.5.3.1
Parent bin: Protein homeostasis > ubiquitin-proteasome system > 26S proteasome > regulation

Genes assigned to this bin (1):
- OsKitaake07g181600
